NADH dehydrogenase in Anaerolineaceae bacterium oral taxon 439 W11661

Genome GCA_001717545.1 (Chloroflexota); 4 of 15 orthologous groups present.

- NuoG, NADH dehydrogenase/NADH:ubiquinone oxidoreductase 75 kD subunit (chain G) (COG1034; EC 7.1.1.2): BEQ56_00030 (AOH42017.1, 495 aa)
  a ubiquinone + NADH + 5 H(+)(in) = a ubiquinol + NAD(+) + 4 H(+)(out)
- NuoI, Formate hydrogenlyase subunit 6/NADH:ubiquinone oxidoreductase 23 kD subunit (chain I) (COG1143; EC 7.1.1.2): BEQ56_02675 (AOH42475.1, 529 aa), BEQ56_08165 (AOH43453.1, 74 aa), BEQ56_08595 (AOH43529.1, 399 aa), BEQ56_08880 (AOH43578.1, 995 aa), BEQ56_10570 (AOH44509.1, 211 aa)
  a ubiquinone + NADH + 5 H(+)(in) = a ubiquinol + NAD(+) + 4 H(+)(out)
- NuoF, NADH:ubiquinone oxidoreductase, NADH-binding 51 kD subunit (chain F) (COG1894; EC 7.1.1.2): BEQ56_00025 (AOH42016.1, 986 aa), BEQ56_02675 (AOH42475.1, 529 aa)
  a ubiquinone + NADH + 5 H(+)(in) = a ubiquinol + NAD(+) + 4 H(+)(out)
- NuoE, NADH:ubiquinone oxidoreductase 24 kD subunit (chain E) (COG1905; EC 7.1.1.2): BEQ56_02670 (AOH42474.1, 164 aa)
  a ubiquinone + NADH + 5 H(+)(in) = a ubiquinol + NAD(+) + 4 H(+)(out)
Not found in this genome: NuoB (COG0377), NuoD (COG0649), NuoK (COG0713), NuoA (COG0838), NuoJ (COG0839), NuoC (COG0852), NuoH (COG1005), NuoN (COG1007), NuoM (COG1008), NuoL (COG1009), NDUFA12 (COG3761)
